# Vesicle trafficking > endocytic trafficking > ESCRT-mediated sorting > ESCRT-III complex > component VPS2/CHMP2

Organism: Cardamine hirsuta
Source: MapMan bin assignment (PLAZA 5.0)

Genes assigned to this bin (4):
CARHR178550, CARHR003290, CARHR103860, CARHR227190

Identifier: 22.4.1.3.3
Parent bin: Vesicle trafficking > endocytic trafficking > ESCRT-mediated sorting > ESCRT-III complex
